Clusters of the STRING functional association network
Organism: Corchorus olitorius

Mixed, incl. Reticulon-like protein B17/18/21, and Structural constituent of cell wall: COLO4_31062, COLO4_24356, COLO4_18793, COLO4_16258, COLO4_14983
Mixed, incl. Response to salt, and GDSL lipase/esterase-like, plant: COLO4_36758, COLO4_27495, COLO4_24027, COLO4_17252, COLO4_05929
Cyclin A/B1/B2 associated events during G2/M transition, and Galactose oxidase, central domain: COLO4_36262, COLO4_30613, COLO4_30614, COLO4_30092, COLO4_29394, COLO4_26924, COLO4_25405, COLO4_24685, COLO4_24570, COLO4_21857, COLO4_21040, COLO4_13908, COLO4_12412, COLO4_09374, COLO4_08050, COLO4_08049, COLO4_07894, COLO4_07741
Mixed, incl. Positive regulation of DNA replication, and Domain in transcription factors and synapse-associated proteins: COLO4_26443, COLO4_22444, COLO4_17694, COLO4_11604, COLO4_06648
Cyclin A/B1/B2 associated events during G2/M transition, and Protein phosphatase 2A, regulatory B subunit, B56: COLO4_36262, COLO4_30613, COLO4_30614, COLO4_26924, COLO4_24685, COLO4_24570, COLO4_21857, COLO4_13908, COLO4_08050, COLO4_07894
Mixed, incl. Cellular response to hypoxia, and Porphyrin and chlorophyll metabolism: COLO4_31777, COLO4_17001, COLO4_16060, COLO4_15939, COLO4_10790, COLO4_08535
Protein phosphatase 2A regulatory subunit PR55, and HEAT repeats: COLO4_30613, COLO4_30614, COLO4_13908, COLO4_08050, COLO4_07894
Mixed, incl. NAD+ nucleosidase activity, and Malonyltransferase activity: COLO4_36325, COLO4_35432, COLO4_31524, COLO4_25430, COLO4_25094, COLO4_25013, COLO4_23837, COLO4_22585, COLO4_18032, COLO4_16865, COLO4_16897, COLO4_14038, COLO4_13025, COLO4_09443, COLO4_08174
Mixed, incl. GAGA binding protein-like family, and Malonyltransferase activity: COLO4_35432, COLO4_25430, COLO4_25094, COLO4_25013, COLO4_22585, COLO4_18032, COLO4_16865, COLO4_16897, COLO4_14038, COLO4_13025
Mixed, incl. Protein of unknown function DUF1639, and Malonyltransferase activity: COLO4_35432, COLO4_25430, COLO4_25094, COLO4_25013, COLO4_16865
NAD+ nucleosidase activity, and Uncharacterised protein family Ycf49: COLO4_36325, COLO4_31524, COLO4_23837, COLO4_09443, COLO4_08174
Lumenal side of membrane, and Leucine Rich repeats (2 copies): COLO4_34477, COLO4_28896, COLO4_23853, COLO4_14698, COLO4_12719, COLO4_10186
Mostly uncharacterized, incl. Light regulated Lir1, and Transmembrane Fragile-X-F protein: COLO4_37252, COLO4_35875, COLO4_35362, COLO4_31109, COLO4_31101, COLO4_31108, COLO4_30564, COLO4_30595, COLO4_29947, COLO4_27957, COLO4_26950, COLO4_25757, COLO4_25759, COLO4_25571, COLO4_25137, COLO4_25039, COLO4_22720, COLO4_22337, COLO4_21789, COLO4_20424, COLO4_19441, COLO4_17837, COLO4_17816, COLO4_17819, COLO4_16932, COLO4_16592, COLO4_16419, COLO4_16158, COLO4_16151, COLO4_15978, COLO4_14467, COLO4_13367, COLO4_12922, COLO4_12906, COLO4_11016, COLO4_10583, COLO4_10551, COLO4_10489, COLO4_09958, COLO4_09812, COLO4_09172, COLO4_09074, COLO4_09023, COLO4_07995, COLO4_07721, COLO4_07044, COLO4_05200, COLO4_03292, COLO4_02939, COLO4_00194
Mostly uncharacterized, incl. Light regulated Lir1, and Transmembrane Fragile-X-F protein: COLO4_37252, COLO4_35362, COLO4_31101, COLO4_30595, COLO4_29947, COLO4_27957, COLO4_26950, COLO4_25571, COLO4_22720, COLO4_21789, COLO4_20424, COLO4_19441, COLO4_17837, COLO4_17816, COLO4_17819, COLO4_16932, COLO4_16592, COLO4_16419, COLO4_16158, COLO4_16151, COLO4_14467, COLO4_13367, COLO4_12922, COLO4_12906, COLO4_11016, COLO4_10583, COLO4_10551, COLO4_10489, COLO4_09958, COLO4_09172, COLO4_09023, COLO4_07995, COLO4_07721, COLO4_07044, COLO4_05200, COLO4_03292, COLO4_02939, COLO4_00194
Mostly uncharacterized, incl. Light regulated Lir1, and Transmembrane Fragile-X-F protein: COLO4_35362, COLO4_30595, COLO4_29947, COLO4_26950, COLO4_25571, COLO4_22720, COLO4_21789, COLO4_20424, COLO4_19441, COLO4_17816, COLO4_17819, COLO4_16592, COLO4_16419, COLO4_16151, COLO4_13367, COLO4_12922, COLO4_12906, COLO4_10583, COLO4_10551, COLO4_10489, COLO4_09958, COLO4_09023, COLO4_07995, COLO4_07721, COLO4_07044, COLO4_03292, COLO4_02939, COLO4_00194
Mixed, incl. Light regulated Lir1, and Kunitz inhibitor STI-like superfamily: COLO4_35362, COLO4_30595, COLO4_29947, COLO4_26950, COLO4_21789, COLO4_20424, COLO4_16592, COLO4_16151, COLO4_13367, COLO4_12906, COLO4_10551, COLO4_10489, COLO4_09023, COLO4_07995, COLO4_02939, COLO4_00194
Mixed, incl. Glucuronidation, and Transcription corepressor activity: COLO4_20424, COLO4_10551, COLO4_10489, COLO4_09023, COLO4_02939, COLO4_00194
Mixed, incl. Light regulated Lir1, and Jacalin-like lectin domain: COLO4_35362, COLO4_30595, COLO4_29947, COLO4_16592, COLO4_13367, COLO4_07995
Mixed, incl. Transmembrane Fragile-X-F protein , and Domain of unknown function DUF4057: COLO4_25571, COLO4_22720, COLO4_17819, COLO4_16419, COLO4_12922, COLO4_10583, COLO4_09958, COLO4_07721, COLO4_07044, COLO4_03292
Mixed, incl. Transmembrane Fragile-X-F protein , and Domain of unknown function DUF4057: COLO4_17819, COLO4_10583, COLO4_09958, COLO4_07044, COLO4_03292
Mixed, incl. CENP-S protein, and Response to UV-A: COLO4_37252, COLO4_31101, COLO4_27957, COLO4_17837, COLO4_16932, COLO4_16158, COLO4_14467, COLO4_11016, COLO4_09172, COLO4_05200
Mixed, incl. CENP-S protein, and Guanine nucleotide-binding protein subunit gamma 1/2: COLO4_37252, COLO4_16932, COLO4_16158, COLO4_14467, COLO4_09172
Mixed, incl. Methionine S-methyltransferase activity, and Small hydrophilic plant seed protein: COLO4_35875, COLO4_31109, COLO4_31108, COLO4_30564, COLO4_25757, COLO4_25759, COLO4_25137, COLO4_25039, COLO4_22337, COLO4_15978, COLO4_09812, COLO4_09074
Mixed, incl. Small hydrophilic plant seed protein, and Vacuolar proton-transporting V-type ATPase complex assembly: COLO4_30564, COLO4_25757, COLO4_25759, COLO4_25039, COLO4_22337, COLO4_15978
Mixed, incl. Kunitz inhibitor STI-like superfamily, and Cardiolipin metabolic process: COLO4_36232, COLO4_31853, COLO4_30996, COLO4_28734, COLO4_27894, COLO4_27747, COLO4_27102, COLO4_24485, COLO4_23176, COLO4_22070, COLO4_21128, COLO4_19718, COLO4_17206, COLO4_16552, COLO4_16157, COLO4_16143, COLO4_16148, COLO4_14067, COLO4_13608, COLO4_12982, COLO4_10360, COLO4_08723, COLO4_08721, COLO4_05792, COLO4_05437, COLO4_04629
Mixed, incl. Kunitz inhibitor STI-like superfamily, and Cardiolipin metabolic process: COLO4_36232, COLO4_30996, COLO4_28734, COLO4_27894, COLO4_27102, COLO4_24485, COLO4_22070, COLO4_21128, COLO4_19718, COLO4_17206, COLO4_16552, COLO4_16157, COLO4_16143, COLO4_16148, COLO4_14067, COLO4_13608, COLO4_12982, COLO4_08721, COLO4_05792, COLO4_05437, COLO4_04629
Mixed, incl. Kunitz inhibitor STI-like superfamily, and Protein of unknown function (DUF642): COLO4_36232, COLO4_27894, COLO4_27102, COLO4_21128, COLO4_19718, COLO4_17206, COLO4_16552, COLO4_16143, COLO4_13608, COLO4_12982, COLO4_08721, COLO4_04629
Mixed, incl. Kunitz inhibitor STI-like superfamily, and Pentacotripeptide-repeat region of PRORP: COLO4_36232, COLO4_27102, COLO4_19718, COLO4_16143, COLO4_12982, COLO4_04629
Mixed, incl. Kunitz inhibitor STI-like superfamily, and Cleavage site for pathogenic type III effector avirulence factor Avr: COLO4_28734, COLO4_24485, COLO4_16157, COLO4_16148, COLO4_14067, COLO4_05437
ERK/MAPK targets, and Methyltransferase Ppm1/Ppm2/Tcmp: COLO4_30092, COLO4_29394, COLO4_12412, COLO4_09374, COLO4_08049
Mixed, incl. Protein SirB1, N-terminal, and Protein of unknown function DUF3537: COLO4_31853, COLO4_27747, COLO4_23176, COLO4_10360, COLO4_08723
Mostly uncharacterized, incl. Protein of unknown function (DUF3522), and NEMP family: COLO4_37190, COLO4_34528, COLO4_34496, COLO4_32845, COLO4_32576, COLO4_29358, COLO4_28934, COLO4_28098, COLO4_27457, COLO4_23611, COLO4_21870, COLO4_21871, COLO4_19216, COLO4_18543, COLO4_18206, COLO4_13688, COLO4_13282, COLO4_12736, COLO4_12699, COLO4_12337, COLO4_12072, COLO4_11588, COLO4_09470, COLO4_07534, COLO4_00303
Mixed, incl. Protein of unknown function (DUF3522), and NEMP family: COLO4_34528, COLO4_34496, COLO4_32845, COLO4_29358, COLO4_28934, COLO4_27457, COLO4_23611, COLO4_19216, COLO4_18543, COLO4_13688, COLO4_13282, COLO4_12736, COLO4_11588, COLO4_09470, COLO4_07534
Mixed, incl. Protein of unknown function (DUF3522), and NEMP family: COLO4_34496, COLO4_32845, COLO4_27457, COLO4_12736, COLO4_11588, COLO4_07534
Mixed, incl. NADH-ubiquinone reductase complex 1 MLRQ subunit, and NADH dehydrogenase complex: COLO4_34528, COLO4_23611, COLO4_13688, COLO4_13282, COLO4_09470
Mixed, incl. Complex 1 protein (LYR family), and Heat shock protein HSP14.7/HSP23.5/HSP23.6-like: COLO4_37190, COLO4_32576, COLO4_28098, COLO4_21870, COLO4_21871, COLO4_18206, COLO4_12699, COLO4_12337, COLO4_12072, COLO4_00303
Complex 1 protein (LYR family), and Vitamin C (ascorbate) metabolism: COLO4_32576, COLO4_21870, COLO4_21871, COLO4_12337, COLO4_12072
Mixed, incl. Methane metabolism, and Stimuli-sensing channels: COLO4_36828, COLO4_35205, COLO4_35056, COLO4_33083, COLO4_33018, COLO4_33027, COLO4_32368, COLO4_32357, COLO4_32206, COLO4_32135, COLO4_31307, COLO4_31112, COLO4_31073, COLO4_30899, COLO4_30293, COLO4_29794, COLO4_28990, COLO4_28579, COLO4_27967, COLO4_27400, COLO4_27357, COLO4_27343, COLO4_27231, COLO4_21474, COLO4_21387, COLO4_19924, COLO4_18910, COLO4_18253, COLO4_16750, COLO4_16551, COLO4_15815, COLO4_15704, COLO4_15283, COLO4_14761, COLO4_14750, COLO4_14589, COLO4_14255, COLO4_13998, COLO4_13979, COLO4_13886, COLO4_12981, COLO4_12782, COLO4_11314, COLO4_11198, COLO4_11116, COLO4_10835, COLO4_10789, COLO4_10777, COLO4_10772, COLO4_09780, COLO4_09520, COLO4_09427, COLO4_07843, COLO4_07719, COLO4_07579, COLO4_06244, COLO4_05946, COLO4_05548, COLO4_04250
Mixed, incl. Methane metabolism, and Stimuli-sensing channels: COLO4_36828, COLO4_35205, COLO4_35056, COLO4_33018, COLO4_33027, COLO4_32368, COLO4_32357, COLO4_32206, COLO4_32135, COLO4_31307, COLO4_31112, COLO4_31073, COLO4_30899, COLO4_30293, COLO4_29794, COLO4_28990, COLO4_27400, COLO4_27343, COLO4_27231, COLO4_21474, COLO4_21387, COLO4_19924, COLO4_18253, COLO4_16750, COLO4_16551, COLO4_15815, COLO4_15283, COLO4_14750, COLO4_14255, COLO4_13998, COLO4_13979, COLO4_13886, COLO4_12981, COLO4_12782, COLO4_11314, COLO4_11198, COLO4_11116, COLO4_10835, COLO4_10789, COLO4_10777, COLO4_09780, COLO4_09520, COLO4_09427, COLO4_07843, COLO4_07719, COLO4_07579, COLO4_06244, COLO4_04250
Mixed, incl. Methane metabolism, and STE20-related kinase adapter protein alpha/beta-like: COLO4_36828, COLO4_35205, COLO4_33027, COLO4_32368, COLO4_32357, COLO4_32206, COLO4_31307, COLO4_31112, COLO4_30899, COLO4_30293, COLO4_29794, COLO4_28990, COLO4_27400, COLO4_27343, COLO4_21474, COLO4_19924, COLO4_18253, COLO4_16750, COLO4_16551, COLO4_15815, COLO4_15283, COLO4_14750, COLO4_14255, COLO4_13998, COLO4_13979, COLO4_13886, COLO4_12981, COLO4_12782, COLO4_11314, COLO4_11198, COLO4_11116, COLO4_10835, COLO4_10789, COLO4_10777, COLO4_09780, COLO4_09520, COLO4_07843, COLO4_07719, COLO4_07579, COLO4_06244, COLO4_04250
